ethene biosynthesis I (plants)

Organism: Brachypodium distachyon
Source: BrachypodiumCyc table of 20230103 (computationally predicted pathway/genome database)

Identifier: ETHYL-PWY
Synonyms: ethene biosynthesis from methionine
Pathway class: Ethene Biosynthesis
Evidence in the reference record: experimental
References: PMID 19947911

Summary (from the reference record of this pathway):
General Information: Bacteria, fungi, and plants produce ethylene. In plants, ethylene is an important hormone that regulates plant growth and development. It is well-known as a fruit-ripening hormone and is biologically active in trace amounts. Ethylene also plays a general role as a growth inhibitor in promoting leaf and flower senescence and abscission. In plants, methionine is the only known precursor of ethylene biosynthesis. Ethylene is synthesized from methionine through intermediates S-adenosyl-methionine (SAM) and aminocyclopropane-carboxylate (ACC). Ethylene synthesis can be induced by environmental stress and other plant growth hormones such as auxin. Its production and action can be inhibited by specific ethylene inhibitors such as silver and high concentration of CO2.

Steps:
1. ATP + L-methionine + H2O => S-adenosyl-L-methionine + phosphate + diphosphate (EC 2.5.1.6; S-ADENMETSYN-RXN)
   enzyme: methionine adenosyltransferase, encoded by Bradi2g11250, Bradi2g12150, Bradi2g12160
2. S-adenosyl-L-methionine => H+ + S-methyl-5'-thioadenosine + 1-aminocyclopropane-1-carboxylate (EC 4.4.1.14; 4.4.1.14-RXN)
   enzyme: 1-aminocyclopropane-1-carboxylate synthase, encoded by Bradi1g10030, Bradi2g05790, Bradi5g19100
3. H+ + L-ascorbate + 1-aminocyclopropane-1-carboxylate + dioxygen => 2 H2O + ethene + dehydroascorbate + hydrogen cyanide + CO2 (EC 1.14.17.4; ETHYL-RXN)
   enzyme: 1-aminocyclopropane-1-carboxylate oxidase, encoded by Bradi1g33340, Bradi1g37420, Bradi2g35850, Bradi2g35860, Bradi2g41840, Bradi3g31570, Bradi3g57620, Bradi4g23500, Bradi4g31820

Genes (15): Bradi2g11250, Bradi2g12150, Bradi2g12160, Bradi1g10030, Bradi2g05790, Bradi5g19100, Bradi1g33340, Bradi1g37420, Bradi2g35850, Bradi2g35860, Bradi2g41840, Bradi3g31570, Bradi3g57620, Bradi4g23500, Bradi4g31820
